Phosphatidylinositol phosphate biosynthesis in Microlunatus kandeliicorticis

Class: Phospholipid metabolism. Proteins placed by automatic annotation (unreviewed entries).

Member. Genes: FHX74_002569 (A0A7W3P6D5)
  1,2-di-(9Z-octadecenoyl)-sn-glycero-3-cytidine-5'-diphosphate + 1D-myo-inositol 3-phosphate = 1,2-di-(9Z-octadecenoyl)-sn-glycero-3-phospho-(1D-myo-inositol-3-phosphate) + CMP + H(+) [RHEA:61216]
  a CDP-1,2-diacyl-sn-glycerol + 1D-myo-inositol 3-phosphate = a 1,2-diacyl-sn-glycero-3-phospho-(1D-myo-inositol-3-phosphate) + CMP + H(+) [RHEA:60504]
